Inorganic Ion Transport and Metabolism in Aeromicrobium erythreum AR18
Subsystem of EMBL GEMs Aeromicrobium erythreum AR18, a genome-scale metabolic model of Aeromicrobium erythreum AR18. It holds 20 reactions and 16 genes.
The model file names no subsystems; reactions are grouped by the subsystem or pathway that their identifiers have in BiGG, VMH, KEGG or MetaCyc, so a group may be only a fragment of its pathway.

1. Glycosyl transferase (ENTERGLCT1)
   Enterochelin + UDPglucose -> H+ + UDP + Enterobactin monoglycosylated  (cytosol)
   Genes: WP_067860669.1 or WP_067860681.1

2. Glycosyl transferase (ENTERGLCT2)
   UDPglucose + Enterobactin monoglycosylated -> H+ + UDP + Salmochelin-S4  (cytosol)
   Genes: WP_067860669.1 or WP_067860681.1

3. FMNH2-dependent monooxygenase (FDMO), EC 1.14.14.5
   Reduced FMN + Isethionic acid + O2 -> FMN + Glycolaldehyde + H+ + H2O + Sulfite  (cytosol)
   Genes: WP_067860157.1

4. FMNH2-dependent monooxygenase (methanesulfonate) (FDMO2), EC 1.14.14.5
   Reduced FMN + Methanesulfonate + O2 -> Formaldehyde + FMN + H+ + H2O + Sulfite  (cytosol)
   Genes: WP_067860157.1

5. FMNH2-dependent monooxygenase (ethanesulfonate) (FDMO3)
   Ethanesulfonate + Reduced FMN + O2 -> Acetaldehyde + FMN + H+ + H2O + Sulfite  (cytosol)
   Genes: WP_067860157.1

6. FMNH2-dependent monooxygenase (butanesulfonate) (FDMO4), EC 1.14.14.5
   Butanesulfonate + Reduced FMN + O2 -> Butanal + FMN + H+ + H2O + Sulfite  (cytosol)
   Genes: WP_067860157.1

7. FMNH2-dependent monooxygenase (sulfoacetate) (FDMO6)
   Reduced FMN + O2 + Sulfoacetate -> FMN + Glyoxylate + H+ + H2O + Sulfite  (cytosol)
   Genes: WP_067860157.1

8. Iron (II) transport via ABC system (periplasm) (FE2abcpp)
   ATP [cytosol] + H2O [cytosol] + Fe2+ [periplasm] -> ADP [cytosol] + Fe2+ [cytosol] + H+ [cytosol] + Phosphate [cytosol]
   Genes: WP_083516281.1

9. Iron (II) transport in via proton symport (periplasm) (FE2t2pp)
   Fe2+ [periplasm] + H+ [periplasm] -> Fe2+ [cytosol] + H+ [cytosol]
   Genes: WP_067854820.1

10. Enterochelin transport (secretion periplasm) (FEENTERtex)
   Enterochelin [periplasm] + H+ [periplasm] -> H+ [cytosol] + Enterochelin [extracellular space]
   Genes: WP_067857589.1

11. Sodium proton antiporter (H:NA is 2) (periplasm) (NAt3_2pp)
   Sodium [cytosol] + 2 H+ [periplasm] -> 2 H+ [cytosol] + Sodium [periplasm]
   Genes: WP_083516194.1

12. Sodium transport out via proton antiport (cytoplasm to periplasm) (NAt3pp)
   Sodium [cytosol] + H+ [periplasm] -> H+ [cytosol] + Sodium [periplasm]
   Genes: WP_067856242.1 or WP_067860390.1

13. Ammonia reversible transport (periplasm) (NH4tpp)
   Ammonium [periplasm] <-> Ammonium [cytosol]
   Genes: none (spontaneous)

14. Phosphate reversible transport via symport (periplasm) (PIt2rpp)
   H+ [periplasm] + Phosphate [periplasm] <-> H+ [cytosol] + Phosphate [cytosol]
   Genes: WP_067860141.1

15. Phosphate transport via ABC system (uptake, periplasm) (PIuabcpp), EC 3.6.3.27
   ATP [cytosol] + H2O [cytosol] + Phosphate [periplasm] -> ADP [cytosol] + H+ [cytosol] + 2 Phosphate [cytosol]
   Genes: WP_067857576.1 and WP_067857589.1 and WP_067860135.1 and WP_067860137.1

16. Salmochelin S4 transport secretion periplasm (SALCHS4tex)
   H+ [periplasm] + Salmochelin-S4 [periplasm] -> H+ [cytosol] + Salmochelin-S4 [extracellular space]

17. Cobalt (Co+2) ABC transporter (periplasm) (COBALT2abcpp)
   ATP [cytosol] + Co2+ [cytosol] + H2O [cytosol] -> ADP [cytosol] + H+ [cytosol] + Phosphate [cytosol] + Co2+ [periplasm]
   Genes: WP_067853473.1

18. Cobalt transport in via permease (no H+) (COBALT2tpp)
   Co2+ [periplasm] -> Co2+ [cytosol]

19. Potassium transport in via proton symport (periplasm) (Kt2pp)
   H+ [periplasm] + Potassium [periplasm] -> H+ [cytosol] + Potassium [cytosol]
   Genes: WP_067856002.1 or WP_067857136.1

20. Potassium transport out via proton antiport (periplasm) (Kt3pp)
   Potassium [cytosol] + H+ [periplasm] -> H+ [cytosol] + Potassium [periplasm]
   Genes: WP_067856242.1